# Phytohormone action > salicylic acid > biosynthesis

Organism: Micromonas commoda
Source: MapMan bin assignment (PLAZA 5.0)

Phytohormone action > salicylic acid > biosynthesis > isochorismate synthase (1):
- MCO05G676

Identifier: 11.8.1
Parent bin: Phytohormone action > salicylic acid
Child terms with annotated genes: Phytohormone action > salicylic acid > biosynthesis > isochorismate synthase (1)
